Organism: Polycladomyces abyssicola JIR-001, genome GCF_018326425.1 (Bacilli); 16 of 20 orthologous groups of one pathway present.

- PurF, Glutamine phosphoribosylpyrophosphate amidotransferase (COG0034; EC 2.4.2.14): KI215_RS01930 (WP_212773929.1, 471 aa)
- PurD, Phosphoribosylamine-glycine ligase (COG0151; EC 6.3.4.13): KI215_RS01955 (WP_212773934.1, 424 aa)
- PurN, Folate-dependent phosphoribosylglycinamide formyltransferase (COG0299; EC 2.1.2.2): KI215_RS01940 (WP_212773931.1, 209 aa)
- PurL1, Phosphoribosylformylglycinamidine (FGAM) synthase, synthetase domain (COG0046; EC 6.3.5.3): KI215_RS01925 (WP_246512258.1, 739 aa)
- PurL2, Phosphoribosylformylglycinamidine (FGAM) synthase, glutamine amidotransferase domain (COG0047; EC 6.3.5.3): KI215_RS01920 (WP_212773927.1, 227 aa)
- PurS, Phosphoribosylformylglycinamidine (FGAM) synthase, PurS subunit (COG1828; EC 6.3.5.3): KI215_RS01915 (WP_212773926.1, 83 aa)
- PurM, Phosphoribosylaminoimidazole (AIR) synthetase (COG0150; EC 6.3.3.1): KI215_RS01935 (WP_212773930.1, 345 aa)
- PurK, Phosphoribosylaminoimidazole carboxylase (NCAIR synthetase) (COG0026; EC 6.3.4.18): KI215_RS01900 (WP_212775011.1, 392 aa)
- PurE, Phosphoribosylcarboxyaminoimidazole (NCAIR) mutase (COG0041; EC 5.4.99.18): KI215_RS01895 (WP_212773923.1, 162 aa)
- PurC, Phosphoribosylaminoimidazole-succinocarboxamide (SAICAR) synthase (COG0152; EC 6.3.2.6): KI215_RS01910 (WP_212773925.1, 238 aa)
- PurB, Adenylosuccinate lyase (COG0015; EC 4.3.2.2): KI215_RS01905 (WP_212773924.1, 432 aa)
- PurH, Phosphoribosylaminoimidazolecarboxamide formyltransferase (AICAR transformylase) (COG0138; EC 2.1.2.3): KI215_RS01945 (WP_212773932.1, 513 aa)
- PurA, Adenylosuccinate synthase (COG0104; EC 6.3.4.4): KI215_RS15680 (WP_212773608.1, 428 aa)
- GuaB, IMP dehydrogenase/GMP reductase (COG0516; EC 1.1.1.205): KI215_RS00050 (WP_212773640.1, 485 aa)
- GuaA1, GMP synthase, glutamine amidotransferase domain (COG0518; EC 6.3.5.2): KI215_RS01860 (WP_212773921.1, 512 aa)
- GuaA2, GMP synthase, PP-ATPase domain/subunit (COG0519; EC 6.3.5.2): KI215_RS01860 (WP_212773921.1, 512 aa)
Not found in this genome: PurT (COG0027), PurU (COG0788), PurP (COG1759), PurO (COG3363)

Pathway or system: Purine biosynthesis.
